Coenzyme A biosynthesis in Paenalkalicoccus suaedae

Class: Cofactor biosynthesis. Proteins placed by automatic annotation (unreviewed entries).

Sub-pathway: CoA from (R)-pantothenate
Step 1 of 5: pantothenate kinase (EC 2.7.1.33). Genes: coaX (FLK61_22900, A0A859F9B8), coaA (FLK61_40480, A0A859FKN6)
  (R)-pantothenate + ATP = (R)-4'-phosphopantothenate + ADP + H(+) [RHEA:16373]
Step 3 of 5: phosphopantothenoylcysteine decarboxylase (EC 4.1.1.36); phosphopantothenate--cysteine ligase (CTP) (EC 6.3.2.5). Genes: coaBC (FLK61_32860, A0A859FEG8)
  N-[(R)-4-phosphopantothenoyl]-L-cysteine + H(+) = (R)-4'-phosphopantetheine + CO2 [RHEA:16793]
  (R)-4'-phosphopantothenate + L-cysteine + CTP = N-[(R)-4-phosphopantothenoyl]-L-cysteine + CMP + diphosphate + H(+) [RHEA:19397]
Step 4 of 5: pantetheine-phosphate adenylyltransferase (EC 2.7.7.3). Genes: coaD (FLK61_33160, A0A859FF01)
  (R)-4'-phosphopantetheine + ATP + H(+) = 3'-dephospho-CoA + diphosphate [RHEA:19801]
Step 5 of 5: dephospho-CoA kinase (EC 2.7.1.24). Genes: coaE (FLK61_35775, A0A859FH80)
  3'-dephospho-CoA + ATP = ADP + CoA + H(+) [RHEA:18245]
